A KEGG organism pathway
Organism: Burkholderia ambifaria AMMD (Prokaryotes > Bacteria > Betaproteobacteria > Burkholderia)
Genes are placed on KEGG's reference pathway by orthology. The organism may not use every step.

[Reactions]
Homogentisate => 4-Maleylacetoacetate. Homogentisate + Oxygen <=> 4-Maleylacetoacetate (R02519, EC 1.13.11.5). Catalysed by homogentisate 1,2-dioxygenase: Bamb_0701.
4-Maleylacetoacetate <=> 4-Fumarylacetoacetate (R03181, EC 5.2.1.2). Catalysed by maleylacetoacetate isomerase: Bamb_2870.
4-Fumarylacetoacetate => Fumarate + Acetoacetate. Acetoacetate + Fumarate <=> 4-Fumarylacetoacetate + H2O (R01364, EC 3.7.1.2). Catalysed by fumarylacetoacetase: Bamb_0702; fumarylacetoacetate (FAA) hydrolase: Bamb_2961.
Acrylonitrile => Acrylamide. Acrylamide <=> Acrylonitrile + H2O (R05379, EC 4.2.1.84). Catalysed by nitrile hydratase subunit alpha: Bamb_6544; nitrile hydratase subunit beta: Bamb_6543.
Acrylamide => Acrylic acid. Acrylic acid + Ammonia <=> Acrylamide + H2O (R05551, EC 3.5.1.4). Catalysed by amidase: Bamb_0189, Bamb_2709, Bamb_4083, Bamb_5269, Bamb_5348, Bamb_6072, Bamb_6315, Bamb_6405, Bamb_6547.
Phenylacetaldehyde => Phenylacetic acid. Phenylacetaldehyde + NAD+ + H2O <=> Phenylacetic acid + NADH + H+ (R02536, EC 1.2.1.39). Catalysed by phenylacetaldehyde dehydrogenase: Bamb_4164, Bamb_4998.
Phenylacetonitrile => 2-Phenylacetamide. Phenylacetonitrile + H2O <=> 2-Phenylacetamide (R07854, EC 4.2.1.84). Catalysed by nitrile hydratase subunit alpha: Bamb_6544; nitrile hydratase subunit beta: Bamb_6543.
2-Phenylacetamide => Phenylacetic acid. 2-Phenylacetamide + H2O <=> Phenylacetic acid + Ammonia (R02540, EC 3.5.1.4). Catalysed by amidase: Bamb_0189, Bamb_2709, Bamb_4083, Bamb_5269, Bamb_5348, Bamb_6072, Bamb_6315, Bamb_6405, Bamb_6547.
Phenylacetonitrile => Phenylacetic acid. Phenylacetonitrile + 2 H2O <=> Phenylacetic acid + Ammonia (R07855, EC 3.5.5.1). Catalysed by nitrilase: Bamb_0595.

The pathway described above: Styrene degradation - Burkholderia ambifaria AMMD
KEGG pathway bam00643
Class: Metabolism > Xenobiotics biodegradation and metabolism
